Pathway: Biosynthesis of enediyne antibiotics - Kutzneria buriramensis
KEGG pathway kbr01059
Organism: Kutzneria buriramensis (Prokaryotes > Bacteria > Actinomycetota > Kutzneria)
Genes are placed on KEGG's reference pathway by orthology. The organism may not use every step.
Only part of this genome's gene assignments is listed here.
Class: Metabolism > Metabolism of terpenoids and polyketides

Enediyne natural products are potent antitumor antibiotics produced by a variety of Actinomycetes. Enediyne has a unique structure consisting of three building blocks: aromatic, sugar and enediyne core. The enediyne core contains two acetylenic groups conjugated to a double bond in a 9- or 10-membered ring, and it is synthesized by an iterative type I polyketide synthase and other tailoring proteins. The 10-membered enediyne such as calicheamicin also contains an allylic trisulfide group, which acts as a trigger for diradical formation. This diagram shows the biosynthesis of C-1027, maduropeptin, neocarzinostatin, kedarcidin and calicheamicin. Some aromatic moieties are synthesized via iterative type I polyketide synthases, and others are derived from chorismate and aromatic amino acids such as tyrosine and azatyrosine. Finally, the aromatic and sugar building blocks are attached to the enediyne core by acyltransferases, condensation enzymes and glucosyltransferases.

Reactions
- Calicheamicinone <=> Calicheamicin T0. dTDP-4-hydroxyamino-4,6-dideoxy-alpha-D-glucose + Calicheamicinone <=> dTDP + Calicheamicin T0 (R11417, EC 2.4.1.-). Catalysed by calicheamicinone 4-hydroxyamino-4,6-dideoxy-alpha-D-glucosyltransferase: Q4V65_35325.
